One subsystem of EMBL GEMs Tatumella citrea DSM 13699, a genome-scale metabolic model of Tatumella citrea DSM 13699: 10 reactions and 1 gene.
The model file names no subsystems; reactions are grouped by the subsystem or pathway that their identifiers have in BiGG, VMH, KEGG or MetaCyc, so a group may be only a fragment of its pathway.

- 3 H+ + (S)-Methylmalonyl-CoA + 2 NADPH + Arachidic acid => CO2 + CoA + H2O + 2 NADP+ + Methyl behenic acid in the cytosol. FASm220, encoded by WP_087488291.1.
- 3 H+ + (S)-Methylmalonyl-CoA + 2 NADPH + Methyl behenic acid => CO2 + CoA + H2O + 2 NADP+ + Dimethyl lignoceric acid in the cytosol. FASm240, encoded by WP_087488291.1.
- 3 H+ + (S)-Methylmalonyl-CoA + 2 NADPH + Dimethyl lignoceric acid => CO2 + CoA + H2O + 2 NADP+ + Tri-methyl hexacosanoate in the cytosol. FASm260, encoded by WP_087488291.1.
- 3 H+ + (S)-Methylmalonyl-CoA + 2 NADPH + Tri-methyl hexacosanoate => CO2 + CoA + H2O + 2 NADP+ + Tetra-methyl octacosanoate in the cytosol. FASm280, encoded by WP_087488291.1.
- 2 H+ + 2 Tetra-methyl octacosanoate + Phthiocerol A => 2 H2O + Phthiocerol dimycocerosate A (Mtb) in the cytosol. PDIMAS, no gene assigned.
- Acyl carrier protein + Arachidyl coenzyme A <=> CoA + Eicosanoyl-ACP (n-C20:0) in the cytosol. ARACHTA, no gene assigned.
- 14 H+ + 2 Malonyl-CoA + 2 (S)-Methylmalonyl-CoA + 10 NADPH + Eicosanoyl-ACP (n-C20:0) => 2 CO2 + 4 CoA + 5 H2O + 10 NADP+ + Phthiocerol precursor bound ACP in the cytosol. PREPTHS, no gene assigned.
- H2O + Phthiocerol precursor bound ACP => Acyl carrier protein + H+ + Phthiocerol precursor in the cytosol. PREPHACPH, no gene assigned.
- H+ + Phthiocerol precursor => CO2 + Phthiodolone in the cytosol. PHTHDLS, no gene assigned.
- S-Adenosyl-L-methionine + NADPH + Phthiodolone => S-Adenosyl-L-homocysteine + NADP+ + Phthiocerol A in the cytosol. PHTHS, no gene assigned.

Subsystem: Membrane Metabolism